EMBL GEMs Gordonia westfalica DSM 44215: Histidine metabolism
Organism: Gordonia westfalica DSM 44215
11 reactions and 13 genes.
The model file names no subsystems; reactions are grouped by the subsystem or pathway that their identifiers have in BiGG, VMH, KEGG or MetaCyc, so a group may be only a fragment of its pathway.

- Allantoate + H2O <=> (-)-Ureidoglycolate + Urea in the cytosol. Allantoate amidinohydrolase  reversible (EC 3.5.3.4), encoded by WP_074853636.1.
- ATP + Alpha-D-Ribose 5-phosphate <=> AMP + H+ + 5-Phospho-alpha-D-ribose 1-diphosphate in the cytosol. Phosphoribosylpyrophosphate synthetase (EC 2.7.6.1), encoded by WP_074850495.1 or WP_074854047.1.
- ATP + 5-Phospho-alpha-D-ribose 1-diphosphate => Diphosphate + 1-(5-Phosphoribosyl)-ATP in the cytosol. ATP phosphoribosyltransferase (EC 2.4.2.17), encoded by WP_074848938.1.
- H2O + 1-(5-Phosphoribosyl)-ATP => H+ + Diphosphate + 1-(5-Phosphoribosyl)-AMP in the cytosol. Phosphoribosyl-ATP pyrophosphatase (EC 3.6.1.31), encoded by WP_006437957.1.
- H2O + 1-(5-Phosphoribosyl)-AMP => 1-(5-Phosphoribosyl)-5-[(5-phosphoribosylamino)methylideneamino]imidazole-4-carboxamide in the cytosol. Phosphoribosyl-AMP cyclohydrolase (EC 3.5.4.19), encoded by WP_074849992.1.
- 1-(5-Phosphoribosyl)-5-[(5-phosphoribosylamino)methylideneamino]imidazole-4-carboxamide <=> 5-[(5-phospho-1-deoxyribulos-1-ylamino)methylideneamino]-1-(5-phosphoribosyl)imidazole-4-carboxamide in the cytosol. 1-(5-phosphoribosyl)-5-[(5-phosphoribosylamino)methylideneamino)imidazole-4-carboxamide isomerase (EC 5.3.1.16), encoded by WP_074849994.1.
- L-Glutamine + 5-[(5-phospho-1-deoxyribulos-1-ylamino)methylideneamino]-1-(5-phosphoribosyl)imidazole-4-carboxamide => 5-Amino-1-(5-Phospho-D-ribosyl)imidazole-4-carboxamide + D-erythro-1-(Imidazol-4-yl)glycerol 3-phosphate + L-Glutamate + H+ in the cytosol. Imidazole-glycerol-3-phosphate synthase (EC 4.1.3.-), encoded by WP_074852884.1.
- D-erythro-1-(Imidazol-4-yl)glycerol 3-phosphate => H2O + 3-(Imidazol-4-yl)-2-oxopropyl phosphate in the cytosol. Imidazoleglycerol-phosphate dehydratase (EC 4.2.1.19), encoded by WP_074849997.1.
- L-Glutamate + 3-(Imidazol-4-yl)-2-oxopropyl phosphate => 2-Oxoglutarate + L-Histidinol phosphate in the cytosol. Histidinol-phosphate transaminase (EC 2.6.1.9), encoded by WP_074849427.1 or WP_074849998.1 or WP_074852132.1.
- H2O + L-Histidinol phosphate => L-Histidinol + Phosphate in the cytosol. Histidinol-phosphatase (EC 3.1.3.15), no gene assigned.
- H2O + L-Histidinol + 2 NAD+ => 3 H+ + L-Histidine + 2 NADH in the cytosol. Histidinol dehydrogenase (EC 1.1.1.23), encoded by WP_074849999.1.

Genes: WP_074853636.1, WP_074848938.1, WP_074849999.1, WP_074849427.1, WP_074849998.1, WP_074852132.1, WP_074852884.1, WP_074849997.1, WP_074849992.1, WP_006437957.1, WP_074849994.1, WP_074850495.1, WP_074854047.1